A KEGG organism pathway
Organism: Shigella sonnei Ss046 (Prokaryotes > Bacteria > Enterobacteria > Shigella)
The steps and any description are KEGG's general ones. This genome's genes are matched to them by orthology.

Reactions
* di-trans,poly-cis-Undecaprenyl diphosphate => di-trans,poly-cis-Undecaprenyl phosphate. di-trans,poly-cis-Undecaprenyl diphosphate + H2O <=> di-trans,poly-cis-Undecaprenyl phosphate + Orthophosphate (R05627, EC 3.6.1.27). Catalysed by undecaprenyl-diphosphatase: bacA (SSON_3194); undecaprenyl-diphosphatase: ybjG (SSON_0826).
* UDP-N-acetyl-D-glucosamine + di-trans,poly-cis-Undecaprenyl phosphate => N-Acetyl-alpha-D-glucosaminyl-diphospho-ditrans,octacis-undecaprenol. UDP-N-acetyl-D-glucosamine + di-trans,poly-cis-Undecaprenyl phosphate <=> N-Acetyl-alpha-D-glucosaminyl-diphospho-ditrans,octacis-undecaprenol + UMP (R12859, EC 2.7.8.33). Catalysed by UDP-GlcNAc:undecaprenyl-phosphate/decaprenyl-phosphate GlcNAc-1-phosphate transferase: rfe (SSON_3956).
* UDP-N-acetyl-alpha-D-glucosamine => UDP-2-acetamido-4-dehydro-2,6-dideoxyglucose. UDP-N-acetyl-alpha-D-glucosamine <=> UDP-2-acetamido-4-dehydro-2,6-dideoxyglucose + H2O (R10266, EC 4.2.1.135). Catalysed by UDP-N-acetylglucosamine 4,6-dehydratase: wbgZ (SSON_P233).

Compounds on the reference map, across all species
UDP-N-acetyl-alpha-D-glucosamine; Choline; D-Alanine; CDP-choline; Phosphatidylglycerol; CDP-glycerol; Choline phosphate; 1,2-Diacyl-sn-glycerol; CDP-ribitol; di-trans,poly-cis-Undecaprenyl diphosphate; UDP-2-acetamido-4-dehydro-2,6-dideoxyglucose; di-trans,poly-cis-Undecaprenyl phosphate; N-Acetyl-beta-D-mannosaminyl-(1->4)-N-acetyl-alpha-D-glucosaminyl-diphospho-ditrans,octacis-undecaprenol; UDP-D-glucose; UDP-D-galactose; UDP-N-acetyl-D-glucosamine; UDP-N-acetyl-D-galactosamine; UDP-N-acetyl-D-mannosamine; beta-GlcNAc-P-undecaprenol; N-Acetyl-alpha-D-glucosaminyl-diphospho-ditrans,octacis-undecaprenol; 4-O-[(2R)-1-Glycerophospho]-N-acetyl-beta-D-mannosaminyl-(1->4)-N-acetyl-alpha-D-glucosaminyl-diphospho-ditrans,octacis-undecaprenol; PolyGroP-WTA; alpha-Glycosylated WTA; Und-PP-GlcNAc-ManNAc-GroP-RboP; PolyRboP-WTA; beta-Glycosylated WTA; (Ala)1 (Glc)1 (GlcNAc)1 (Gro)1 (ManNAc)1 (Rib-ol)2 (*)1 (P)3 (PP-Und)1; (GlcNAc)1 (Gro)2 (ManNAc)1 (P)2 (PP-Und)1; (GlcNAc)1 (Gro)2 (ManNAc)1 (Rib-ol)1 (*)1 (P)3 (PP-Und)1; alpha-O-GlcNAcylated WTA; (Ala)1 (GlcNAc)2 (Gro)2 (ManNAc)1 (Rib-ol)1 (*)1 (P)3 (PP-Und)1; beta-O-GlcNAcylated WTA; (Ala)1 (GlcNAc)2 (Gro)2 (ManNAc)1 (Rib-ol)1 (*)1 (P)3 (PP-Und)1; (GlcNAc)2 (Gro)2 (ManNAc)1 (Rib-ol)1 (*)1 (P)3 (PP-Und)1; (Ala)1 (GlcNAc)2 (Gro)2 (ManNAc)1 (Rib-ol)1 (*)1 (P)3 (PP-Und)1; (Ala)1 (Glc)1 (GlcNAc)1 (Gro)2 (ManNAc)1 (*)1 (P)2 (PP-Und)1; beta-Glc-DAG; Glc2-DAG; GroP-Glc2DAG; Polyglycerolphosphate lipoteichoic acid; (DAG)1 (Glc)2 (GlcNAc)1 (Gro)2 (*)1 (P)2; (Ala)1 (DAG)1 (Glc)2 (GlcNAc)1 (Gro)2 (*)1 (P)2; alpha-Glc-DAG; GalGlc-DAG; GroP-Gal-Glc-DAG; Polyglycerolphosphate lipoteichoic acid; Und-P-Gal; (DAG)1 (Gal)2 (Glc)1 (Gro)2 (*)1 (P)2; (Ala)1 (DAG)1 (Gal)2 (Glc)1 (Gro)2 (*)1 (P)2; UDP-AATGal; (FucNAc4N)1 (PP-Und)1; (FucNAc4N)1 (Glc)1 (PP-Und)1; (FucNAc4N)1 (Glc)1 (Rib-ol)1 (P)1 (PP-Und)1; (FucNAc4N)1 (GalNAc)1 (Glc)1 (Rib-ol)1 (P)1 (PP-Und)1; (FucNAc4N)1 (GalNAc)2 (Glc)1 (Rib-ol)1 (P)1 (PP-Und)1; (Cho)1 (FucNAc4N)1 (GalNAc)2 (Glc)1 (Rib-ol)1 (P)2 (PP-Und)1; (Cho)2 (FucNAc4N)1 (GalNAc)2 (Glc)1 (Rib-ol)1 (P)3 (PP-Und)1; (Cho)4 (FucNAc4N)2 (GalNAc)4 (Glc)2 (Rib-ol)2 (*)1 (P)6 (PP-Und)1; (Cho)4 (DAG)1 (FucNAc4N)2 (GalNAc)4 (Glc)3 (Rib-ol)2 (*)1 (P)6

The pathway described above: Teichoic acid biosynthesis - Shigella sonnei Ss046
KEGG pathway ssn00552
Class: Metabolism > Glycan biosynthesis and metabolism

Teichoic acids (TAs) are a class of cell surface glycopolymers found in the cell wall of Gram-positive bacteria. They are anionic polymers consisting of glycerol phosphate (GroP) or ribitol phosphate (RboP) repeat units linked by phosphodiester bonds. There are two types of teichoic acids: wall teichoic acid (WTA), which is attached to peptidoglycan by a disaccharide linkage unit, and lipoteichoic acid (LTA), which is attached to the plasma membrane by the Glc-DAG anchor. The repat units of both WTA and LTA may further be modified by glycosyl residues and/or D-alanine esters, generating structural variations.

Related pathways
* Glycerolipid metabolism; Terpenoid backbone biosynthesis
